Phosphatidylcholine biosynthesis in Pochonia chlamydosporia 170

Class: Phospholipid metabolism. Proteins placed by automatic annotation (unreviewed entries).

Member: phosphatidylethanolamine N-methyltransferase (EC 2.1.1.17). Genes: VFPPC_05184 (A0A179FVM8)
  a 1,2-diacyl-sn-glycero-3-phosphoethanolamine + S-adenosyl-L-methionine = a 1,2-diacyl-sn-glycero-3-phospho-N-methylethanolamine + S-adenosyl-L-homocysteine + H(+) [RHEA:11164]
Member: phosphatidyl-N-methylethanolamine N-methyltransferase (EC 2.1.1.71). Genes: VFPPC_01464 (A0A179G7T6)
  a 1,2-diacyl-sn-glycero-3-phospho-N-methylethanolamine + S-adenosyl-L-methionine = a 1,2-diacyl-sn-glycero-3-phospho-N,N-dimethylethanolamine + S-adenosyl-L-homocysteine + H(+) [RHEA:32735]
  a 1,2-diacyl-sn-glycero-3-phospho-N,N-dimethylethanolamine + S-adenosyl-L-methionine = a 1,2-diacyl-sn-glycero-3-phosphocholine + S-adenosyl-L-homocysteine + H(+) [RHEA:32739]
